Organism: Fimbriimonas ginsengisoli Gsoil 348. Proteins placed by automatic annotation (unreviewed entries).

Sub-pathway: UDP-alpha-D-glucuronate from UDP-alpha-D-glucose
Step 1 of 1: UDP-glucose 6-dehydrogenase (EC 1.1.1.22). Genes: OP10G_3325 (A0A068NT26)
  UDP-alpha-D-glucose + 2 NAD(+) + H2O = UDP-alpha-D-glucuronate + 2 NADH + 3 H(+) [RHEA:23596]

Pathway: UDP-alpha-D-glucuronate biosynthesis (nucleotide-sugar biosynthesis) in Fimbriimonas ginsengisoli Gsoil 348.
